Organism: Eragrostis curvula
Source: MapMan bin assignment (PLAZA 5.0)

Genes assigned to this bin (4):
EJB05_04161 EJB05_14907 EJB05_38349 EJB05_50372

MapMan bin: Photosynthesis > photorespiration > glycolate oxidase
Identifier: 1.3.2
Parent bin: Photosynthesis > photorespiration
